# CD28
Organism: Macaca mulatta

Ligands in cell-cell communication lists:
- CD80: listed by ConnectomeDB2025; inferred from the human pair; PMID 17953528, 7545666
- CD86: listed by ConnectomeDB2025; inferred from the human pair; PMID 33363541, 7534620, 9184909
- ICOSLG: listed by ConnectomeDB2025; inferred from the human pair; PMID 21530327